MapMan bin: Cellular respiration > oxidative phosphorylation > NADH dehydrogenase complex > non-core modules > alpha subcomplex > component NDUFA3
Species: Coffea canephora
Database: MapMan bin assignment (PLAZA 5.0)
Identifier: 2.4.1.4.1.3
Parent bin: Cellular respiration > oxidative phosphorylation > NADH dehydrogenase complex > non-core modules > alpha subcomplex

Genes assigned to this bin (1):
- Cc02_g39560
